Brast06G080400 targets
Brachypodium stacei, PlantRegMap

Method: promoter motif matches that lie in conserved elements or pass the FunTFBS conservation filter

Targets with a functional binding site (FunTFBS) (460):
Brast01G008300, Brast01G010700, Brast01G022700, Brast01G024900, Brast01G034100, Brast01G061900, Brast01G067400, Brast01G078300, Brast01G079400, Brast01G108300, Brast01G118200, Brast01G122000, Brast01G122200, Brast01G131500, Brast01G138700, Brast01G151800, Brast01G159800, Brast01G173400, Brast01G186000, Brast01G191100, Brast01G196500, Brast01G212900, Brast01G214600, Brast01G224400, Brast01G227100,
Brast01G240700, Brast01G249300, Brast01G254900, Brast01G260700, Brast01G261000, Brast01G289000, Brast01G297500, Brast01G309200, Brast01G315800, Brast01G315900, Brast01G316800, Brast01G317400, Brast01G329100, Brast01G329300, Brast01G354400, Brast01G358100, Brast01G358700, Brast01G362400, Brast01G363200, Brast01G376300, Brast01G386200, Brast01G386700, Brast01G386900, Brast01G395100, Brast01G397200,
Brast01G398800, Brast01G399800, Brast01G404100, Brast01G404400, Brast01G414700, Brast02G001500, Brast02G002700, Brast02G005600, Brast02G005700, Brast02G008700, Brast02G033900, Brast02G036700, Brast02G038600, Brast02G045100, Brast02G048800, Brast02G049800, Brast02G053800, Brast02G064100, Brast02G078000, Brast02G082300, Brast02G082400, Brast02G096100, Brast02G121400, Brast02G135100, Brast02G135200,
Brast02G142100, Brast02G149400, Brast02G171900, Brast02G172100, Brast02G173800, Brast02G182700, Brast02G187500, Brast02G188900, Brast02G189300, Brast02G197700, Brast02G203900, Brast02G231200, Brast02G254900, Brast02G255600, Brast02G255800, Brast02G268300, Brast02G290300, Brast02G291800, Brast02G302600, Brast02G303800, Brast02G303900, Brast02G322600, Brast02G329100, Brast02G340700, Brast02G354800,
Brast02G363200, Brast02G374700, Brast02G384800, Brast02G385600, Brast02G385700, Brast02G387000, Brast02G390100, Brast03G002800, Brast03G006700, Brast03G026700, Brast03G034000, Brast03G034600, Brast03G044400, Brast03G045800, Brast03G051200, Brast03G062500, Brast03G065800, Brast03G072300, Brast03G073000, Brast03G073100, Brast03G083900, Brast03G099100, Brast03G122400, Brast03G131100, Brast03G135400,
Brast03G140400, Brast03G151400, Brast03G153900, Brast03G161300, Brast03G165000, Brast03G165100, Brast03G186300, Brast03G187700, Brast03G187800, Brast03G209200, Brast03G215500, Brast03G233000, Brast03G233100, Brast03G252100, Brast03G254600, Brast03G256400, Brast03G264800, Brast03G276300, Brast03G279400, Brast03G280500, Brast03G288500, Brast03G294400, Brast03G307100, Brast03G307200, Brast03G307700,
Brast03G307800, Brast03G311400, Brast04G000500, Brast04G002500, Brast04G002600, Brast04G003500, Brast04G006200, Brast04G009300, Brast04G013700, Brast04G017300, Brast04G018500, Brast04G019100, Brast04G025500, Brast04G030400, Brast04G045500, Brast04G059600, Brast04G070800, Brast04G070900, Brast04G072100, Brast04G079400, Brast04G085700, Brast04G098800, Brast04G121400, Brast04G121900, Brast04G135100,
Brast04G136300, Brast04G136400, Brast04G148200, Brast04G150600, Brast04G152700, Brast04G154200, Brast04G180000, Brast04G191300, Brast04G191400, Brast04G205800, Brast04G211100, Brast04G213400, Brast04G219200, Brast04G221400, Brast04G222500, Brast04G225000, Brast04G225100, Brast04G228400, Brast04G228500, Brast04G233900, Brast04G234600, Brast04G236800, Brast04G258300, Brast04G262000, Brast04G266900,
Brast04G270200, Brast04G270300, Brast04G271200, Brast04G273100, Brast04G274600, Brast04G283900, Brast04G288700, Brast04G293700, Brast04G293800, Brast04G295000, Brast04G296400, Brast04G298600, Brast04G307400, Brast04G308600, Brast04G313400, Brast04G318200, Brast04G319900, Brast04G322600, Brast04G322800, Brast04G325500, Brast04G326800, Brast04G329600, Brast04G334700, Brast04G337400, Brast04G337500,
Brast04G339300, Brast04G341500, Brast05G002100, Brast05G010600, Brast05G011700, Brast05G012700, Brast05G023300, Brast05G028700, Brast05G033100, Brast05G034700, Brast05G036500, Brast05G036600, Brast05G043700, Brast05G051500, Brast05G065000, Brast05G071900, Brast05G081400, Brast05G087100, Brast05G100300, Brast05G121400, Brast05G121600, Brast05G121800, Brast05G135700, Brast05G138000, Brast05G138900,
Brast05G141300, Brast05G147200, Brast05G149900, Brast05G154200, Brast05G154800, Brast05G157400, Brast05G162700, Brast05G165900, Brast05G171000, Brast05G173100, Brast05G179000, Brast05G184100, Brast05G185900, Brast05G195200, Brast05G199100, Brast05G199200, Brast05G199800, Brast05G201600, Brast05G201700, Brast05G204500, Brast05G210300, Brast05G210700, Brast05G214000, Brast05G216300, Brast05G222700,
Brast05G222900, Brast05G223700, Brast05G224300, Brast05G231200, Brast05G243300, Brast05G247500, Brast05G251700, Brast05G253300, Brast05G254200, Brast05G268200, Brast05G268700, Brast05G270400, Brast05G275000, Brast05G275100, Brast05G278100, Brast05G286400, Brast05G288800, Brast05G298300, Brast05G299100, Brast05G301700, Brast06G005900, Brast06G011800, Brast06G021000, Brast06G023600, Brast06G030900,
Brast06G031200, Brast06G031300, Brast06G031700, Brast06G033500, Brast06G034400, Brast06G051500, Brast06G058800, Brast06G080300, Brast06G094500, Brast06G098600, Brast06G101200, Brast06G102900, Brast06G120700, Brast06G120800, Brast06G125000, Brast06G137800, Brast06G159800, Brast06G191200, Brast06G199300, Brast06G203100, Brast06G209500, Brast06G214000, Brast06G216000, Brast06G220200, Brast06G224800,
Brast06G240400, Brast07G005200, Brast07G013800, Brast07G022000, Brast07G037300, Brast07G044000, Brast07G049100, Brast07G049700, Brast07G052700, Brast07G060900, Brast07G071600, Brast07G073500, Brast07G079900, Brast07G088200, Brast07G089400, Brast07G093600, Brast07G093900, Brast07G097300, Brast07G100800, Brast07G106300, Brast07G116900, Brast07G117500, Brast07G126300, Brast07G144600, Brast07G155500,
Brast07G195000, Brast07G207500, Brast07G213800, Brast07G215500, Brast07G218000, Brast07G221400, Brast07G223400, Brast07G230300, Brast07G231000, Brast07G242800, Brast07G245000, Brast08G000500, Brast08G004200, Brast08G004300, Brast08G012300, Brast08G013300, Brast08G017600, Brast08G024200, Brast08G033400, Brast08G034900, Brast08G036200, Brast08G037600, Brast08G046100, Brast08G047200, Brast08G049100,
Brast08G060800, Brast08G068100, Brast08G070900, Brast08G072200, Brast08G079100, Brast08G079200, Brast08G083800, Brast08G088700, Brast08G100600, Brast08G100700, Brast08G107700, Brast08G126200, Brast08G126300, Brast08G130800, Brast08G148300, Brast08G150600, Brast08G164500, Brast08G173700, Brast08G186600, Brast08G194000, Brast08G201400, Brast08G209600, Brast08G221000, Brast08G231400, Brast08G231600,
Brast08G232300, Brast08G238500, Brast08G238600, Brast08G238900, Brast09G033100, Brast09G037600, Brast09G055200, Brast09G055500, Brast09G079000, Brast09G079300, Brast09G083900, Brast09G087900, Brast09G103100, Brast09G107500, Brast09G108200, Brast09G114300, Brast09G119000, Brast09G119100, Brast09G120400, Brast09G124000, Brast09G148100, Brast09G148200, Brast09G155800, Brast09G163700, Brast09G163800,
Brast09G175000, Brast09G203200, Brast09G207700, Brast09G212800, Brast09G239000, Brast09G259400, Brast09G261000, Brast09G263600, Brast10G009900, Brast10G021200, Brast10G026600, Brast10G026700, Brast10G039400, Brast10G039500, Brast10G044500, Brast10G060400, Brast10G062900, Brast10G071500, Brast10G082900, Brast10G095800, Brast10G106500, Brast10G106700, Brast10G116100, Brast10G117700, Brast10G123900,
Brast10G128200, Brast10G140000, Brast10G149500, Brast10G170900, Brast10G171000, Brast10G174900, Brast10G184500, Brast10G184700, Brast10G185000, Brast10G197300

Targets with a motif in a conserved element (1145):
Brast01G190900, Brast10G171200, Brast03G305000, Brast06G089200, Brast01G069200, Brast01G406200, Brast02G176900, Brast04G141300, Brast05G243800, Brast09G071100, Brast08G127800, Brast07G115700, Brast07G165800, Brast01G247600, Brast02G138600, Brast04G333700, Brast10G053200, Brast01G414500, Brast07G172200, Brast02G091300, Brast03G153200, Brast06G028200, Brast02G262900, Brast01G194800, Brast02G061000,
Brast08G117200, Brast01G335500, Brast08G195700, Brast09G096300, Brast02G001400, Brast09G234000, Brast02G032700, Brast04G325400, Brast06G035800, Brast02G229900, Brast06G188100, Brast01G097000, Brast04G136000, Brast04G242600, Brast03G070000, Brast03G294200, Brast05G109000, Brast01G111100, Brast04G188900, Brast06G002300, Brast07G196400, Brast05G023400, Brast07G042300, Brast08G124600, Brast01G168100,
Brast03G134100, Brast08G003800, Brast05G252600, Brast08G042700, Brast05G115700, Brast08G005100, Brast09G098900, Brast04G315600, Brast01G041700, Brast01G389200, Brast01G210500, Brast03G260600, Brast08G027600, Brast02G249400, Brast06G237600, Brast07G204700, Brast04G168500, Brast01G251600, Brast08G034500, Brast02G204700, Brast06G121400, Brast04G044700, Brast08G177600, Brast04G138700, Brast06G130600,
Brast02G055700, Brast09G167800, Brast02G150500, Brast10G201000, Brast01G394200, Brast09G152100, Brast01G011200, Brast04G010500, Brast01G166900, Brast04G144700, Brast02G363500, Brast01G017300, Brast10G010500, Brast04G186300, Brast08G016700, Brast05G149500, Brast02G105900, Brast04G020100, Brast02G022700, Brast02G015700, Brast08G211300, Brast05G116600, Brast08G006200, Brast01G369300, Brast04G330500,
Brast04G179300, Brast04G287500, Brast05G179700, Brast10G085600, Brast01G317200, Brast06G102100, Brast05G266000, Brast04G317600, Brast08G182500, Brast04G252900, Brast01G015800, Brast09G138600, Brast02G017800, Brast01G154700, Brast01G018900, Brast03G164600, Brast07G192300, Brast01G106800, Brast02G369000, Brast02G101100, Brast02G015100, Brast04G063000, Brast05G210000, Brast03G041300, Brast08G194700,
Brast09G126600, Brast08G125100, Brast05G209600, Brast03G013700, Brast01G374400, Brast02G394600, Brast02G323900, Brast05G140000, Brast04G291600, Brast06G226400, Brast02G096400, Brast02G014800, Brast02G301700, Brast01G050100, Brast04G287400, Brast05G103600, Brast04G034100, Brast05G148400, Brast02G113200, Brast01G389900, Brast08G180300, Brast07G055500, Brast04G323200, Brast05G026500, Brast07G221000,
Brast10G026000, Brast04G192000, Brast04G166500, Brast02G254100, Brast03G127000, Brast02G272500, Brast08G109500, Brast05G093100, Brast08G199300, Brast09G225400, Brast08G019500, Brast03G078700, Brast06G089400, Brast10G061400, Brast08G082300, Brast01G328600, Brast04G251900, Brast04G123100, Brast02G146100, Brast04G310100, Brast03G051700, Brast01G356700, Brast04G078800, Brast09G122800, Brast03G301000,
Brast09G236200, Brast01G323600, Brast08G041000, Brast05G166700, Brast01G080800, Brast03G043200, Brast07G004900, Brast05G260600, Brast03G056500, Brast06G059800, Brast03G087000, Brast06G020100, Brast03G205000, Brast04G064900, Brast05G146900, Brast06G086500, Brast04G055400, Brast08G134900, Brast03G162600, Brast09G014600, Brast01G314600, Brast04G068500, Brast07G096900, Brast01G317300, Brast01G319800,
Brast06G108600, Brast09G063600, Brast02G226900, Brast03G086900, Brast03G144000, Brast09G119800, Brast08G007400, Brast03G204900, Brast06G024000, Brast10G200900, Brast01G133100, Brast05G205800, Brast01G080700, Brast01G364400, Brast08G039500, Brast07G067900, Brast10G187700, Brast03G092700, Brast02G055500, Brast07G216800, Brast01G019400, Brast06G218900, Brast04G253400, Brast01G191000, Brast03G182500,
Brast01G135700, Brast02G365300, Brast02G285600, Brast03G208900, Brast07G048700, Brast03G001700, Brast05G122300, Brast05G018500, Brast07G073200, Brast08G148100, Brast04G257500, Brast06G178200, Brast02G388700, Brast10G128300, Brast07G217300, Brast07G244900, Brast02G009000, Brast01G203900, Brast02G219900, Brast05G014900, Brast02G388600, Brast05G005500, Brast10G156300, Brast08G180900, Brast01G193800,
Brast03G011900, Brast05G064300, Brast02G009400, Brast01G095300, Brast03G103800, Brast02G384700, Brast04G176900, Brast02G015600, Brast09G218100, Brast08G137700, Brast04G279100, Brast04G058700, Brast02G044300, Brast01G313200, Brast04G062600, Brast09G270100, Brast10G076800, Brast06G023000, Brast08G115300, Brast01G050200, Brast05G209500, Brast02G031900, Brast01G035700, Brast09G000500, Brast06G180700,
Brast04G120900, Brast03G067400, Brast06G058200, Brast01G049500, Brast06G124100, Brast05G234900, Brast03G145300, Brast01G214200, Brast03G234100, Brast04G018200, Brast02G181100, Brast10G014800, Brast04G050000, Brast01G324500, Brast03G273600, Brast01G028900, Brast06G032100, Brast01G077000, Brast05G197200, Brast05G113000, Brast05G264400, Brast05G108000, Brast03G261300, Brast10G185400, Brast01G208200,
Brast07G167900, Brast05G124300, Brast01G395500, Brast07G216500, Brast05G226600, Brast02G308700, Brast01G377400, Brast04G144800, Brast01G168000, Brast02G108700, Brast01G270900, Brast06G078700, Brast07G145400, Brast08G214300, Brast07G059600, Brast05G186400, Brast07G042900, Brast01G125300, Brast04G256100, Brast08G095600, Brast01G325000, Brast01G367700, Brast05G268400, Brast08G020600, Brast10G084900,
Brast03G281500, Brast04G082400, Brast05G063500, Brast03G057800, Brast01G073000, Brast04G025100, Brast04G054100, Brast01G080200, Brast02G273400, Brast08G057000, Brast02G250300, Brast01G138100, Brast08G046400, Brast03G262500, Brast08G226800, Brast04G255000, Brast04G334000, Brast04G071200, Brast02G011800, Brast02G349100, Brast06G014200, Brast03G249600, Brast01G203700, Brast03G310900, Brast01G107200,
Brast01G063000, Brast02G139200, Brast05G005400, Brast06G067800, Brast04G063300, Brast07G154900, Brast08G223000, Brast06G247400, Brast04G244700, Brast06G020000, Brast09G260000, Brast02G316500, Brast05G046000, Brast02G089700, Brast04G096600, Brast01G126300, Brast05G247800, Brast07G030800, Brast05G047300, Brast03G159000, Brast08G226700, Brast04G051500, Brast04G137300, Brast05G110600, Brast07G026900,
Brast02G009300, Brast05G023500, Brast07G030000, Brast02G024500, Brast10G044700, Brast02G386500, Brast04G244100, Brast08G028500, Brast04G043500, Brast07G237500, Brast01G164900, Brast04G094400, Brast02G054500, Brast01G298000, Brast07G193900, Brast01G021400, Brast08G115500, Brast05G124000, Brast10G165000, Brast06G106000, Brast08G112700, Brast07G055300, Brast08G234100, Brast01G156200, Brast04G341600,
Brast03G173200, Brast07G124200, Brast02G349000, Brast10G139700, Brast08G168400, Brast02G296800, Brast01G370600, Brast02G269800, Brast07G136600, Brast08G093400, Brast05G176900, Brast05G121200, Brast07G217200, Brast02G275600, Brast01G069800, Brast04G012200, Brast01G388000, Brast01G049800, Brast02G066200, Brast01G114300, Brast02G210000, Brast02G158100, Brast05G152700, Brast04G118900, Brast01G149500,
Brast04G326500, Brast02G194700, Brast01G066600, Brast08G202500, Brast09G218200, Brast01G398700, Brast02G015300, Brast05G249000, Brast01G021700, Brast04G032300, Brast06G006500, Brast03G006200, Brast02G387700, Brast01G064800, Brast02G002000, Brast03G087700, Brast02G182600, Brast01G172500, Brast02G142400, Brast06G212300, Brast04G212500, Brast06G015100, Brast02G178000, Brast06G133900, Brast02G309900,
Brast07G208300, Brast04G195700, Brast04G066200, Brast04G063100, Brast01G402000, Brast06G217600, Brast10G178600, Brast09G250800, Brast02G308000, Brast10G093600, Brast06G036400, Brast10G035600, Brast06G026100, Brast08G070400, Brast03G050700, Brast01G337600, Brast01G014900, Brast07G067800, Brast10G011500, Brast08G063200, Brast06G008000, Brast01G198200, Brast01G125400, Brast06G195000, Brast09G264600,
Brast09G082300, Brast04G284300, Brast04G318300, Brast02G160700, Brast07G041600, Brast01G412300, Brast02G202100, Brast07G010600, Brast05G133000, Brast02G060900, Brast08G195800, Brast02G112000, Brast04G334100, Brast04G044200, Brast05G093000, Brast01G374600, Brast08G194600, Brast10G137000, Brast03G038300, Brast02G122200, Brast04G112500, Brast07G189700, Brast05G000600, Brast04G172800, Brast01G027300,
Brast01G110100, Brast05G133100, Brast08G046200, Brast07G206100, Brast07G187500, Brast04G257200, Brast02G100200, Brast01G052000, Brast02G393700, Brast01G196800, Brast10G009700, Brast01G184800, Brast04G031600, Brast01G337400, Brast01G357600, Brast03G297500, Brast05G071800, Brast10G094800, Brast03G199300, Brast03G308800, Brast07G068100, Brast02G357500, Brast02G033200, Brast02G371900, Brast03G044000,
Brast04G022800, Brast02G384900, Brast10G113500, Brast10G104100, Brast09G125400, Brast01G403700, Brast03G013600, Brast04G061000, Brast01G112000, Brast02G335100, Brast02G188800, Brast05G107800, Brast09G194900, Brast08G042600, Brast07G116000, Brast03G252000, Brast05G276600, Brast10G035400, Brast07G165900, Brast08G084800, Brast10G066900, Brast05G227800, Brast05G189800, Brast04G004400, Brast08G053500,
Brast01G030600, Brast01G324900, Brast05G197400, Brast01G043400, Brast01G196200, Brast05G009400, Brast05G219600, Brast02G155600, Brast05G253700, Brast08G124700, Brast10G015000, Brast01G150800, Brast05G074500, Brast02G172500, Brast04G269300, Brast01G346100, Brast01G157200, Brast08G018700, Brast10G152500, Brast08G053700, Brast06G124000, Brast04G093700, Brast02G333300, Brast06G231600, Brast10G154800,
Brast01G406100, Brast04G169600, Brast07G143500, Brast03G045700, Brast02G079900, Brast03G050800, Brast03G102200, Brast01G397900, Brast04G320900, Brast06G022900, Brast09G101300, Brast03G154700, Brast01G013300, Brast05G192300, Brast06G132100, Brast01G057700, Brast08G095400, Brast07G155400, Brast03G295900, Brast02G281900, Brast06G192400, Brast08G176000, Brast05G131000, Brast08G119500, Brast01G355000,
Brast06G119100, Brast01G270000, Brast03G288900, Brast01G046900, Brast01G132900, Brast07G042200, Brast02G342900, Brast08G031100, Brast08G153700, Brast05G296100, Brast03G234000, Brast07G069200, Brast06G008500, Brast02G274700, Brast08G040400, Brast04G069000, Brast01G049700, Brast09G017100, Brast05G111600, Brast07G108700, Brast09G149800, Brast06G133300, Brast04G290600, Brast08G247600, Brast01G056000,
Brast01G170500, Brast09G225500, Brast04G157700, Brast10G174700, Brast02G382400, Brast09G241300, Brast02G054700, Brast03G249800, Brast10G179500, Brast01G393800, Brast05G294600, Brast05G040500, Brast01G259000, Brast01G049300, Brast08G238000, Brast03G269000, Brast03G168600, Brast05G122400, Brast05G213400, Brast10G171100, Brast02G337000, Brast01G104900, Brast05G292400, Brast01G369100, Brast01G141500,
Brast01G207500, Brast07G118500, Brast06G182700, Brast01G048800, Brast02G382500, Brast08G201000, Brast04G081600, Brast01G013200, Brast03G047700, Brast05G220000, Brast08G205500, Brast05G028600, Brast02G112500, Brast01G209700, Brast09G037100, Brast02G246300, Brast03G017200, Brast07G151000, Brast04G056900, Brast04G075300, Brast04G322000, Brast06G078900, Brast04G010400, Brast01G215000, Brast07G230700,
Brast05G226700, Brast02G279100, Brast02G061400, Brast04G106100, Brast04G131600, Brast07G027100, Brast02G224300, Brast05G197500, Brast02G329000, Brast06G116400, Brast10G070300, Brast01G301200, Brast09G086700, Brast01G059100, Brast05G030500, Brast04G117500, Brast04G070400, Brast08G071000, Brast06G068200, Brast10G187500, Brast07G175100, Brast03G284900, Brast10G100200, Brast02G189800, Brast04G208300,
Brast05G176200, Brast01G406000, Brast04G299500, Brast09G129600, Brast03G311700, Brast04G258800, Brast09G258700, Brast08G239500, Brast08G078400, Brast06G239300, Brast02G133900, Brast08G207500, Brast05G156600, Brast04G274000, Brast02G091000, Brast04G199900, Brast02G277000, Brast06G101400, Brast02G348700, Brast06G228100, Brast09G016300, Brast04G312500, Brast05G210400, Brast08G063400, Brast05G047400,
Brast06G031800, Brast06G175100, Brast07G239600, Brast07G027200, Brast04G312100, Brast07G091400, Brast02G002400, Brast01G011600, Brast10G008900, Brast02G068800, Brast07G190900, Brast04G295400, Brast01G152900, Brast06G247500, Brast01G021300, Brast08G222200, Brast06G092600, Brast04G150200, Brast08G198600, Brast03G018800, Brast08G243100, Brast10G051900, Brast06G021400, Brast07G019900, Brast06G093300,
Brast04G134800, Brast01G225200, Brast02G022900, Brast01G227500, Brast01G034600, Brast06G087900, Brast04G318600, Brast01G045900, Brast02G069100, Brast02G191500, Brast02G047800, Brast04G010600, Brast06G127600, Brast03G212600, Brast01G089100, Brast01G394300, Brast02G136900, Brast04G283400, Brast01G049600, Brast03G231500, Brast07G027000, Brast05G116700, Brast01G313100, Brast01G413400, Brast01G251500,
Brast04G164700, Brast01G007000, Brast02G278200, Brast04G310800, Brast01G367200, Brast02G366900, Brast04G114500, Brast02G136800, Brast04G176400, Brast04G039700, Brast07G050100, Brast02G327600, Brast03G235300, Brast05G263400, Brast01G414300, Brast10G064300, Brast02G229200, Brast08G033600, Brast08G222900, Brast09G076300, Brast01G265300, Brast02G384300, Brast02G326700, Brast02G158700, Brast07G057000,
Brast01G056200, Brast07G242400, Brast01G008800, Brast03G199600, Brast01G343900, Brast05G015600, Brast09G041200, Brast09G123800, Brast08G019600, Brast02G000500, Brast03G159200, Brast02G377300, Brast07G050000, Brast09G243600, Brast06G206300, Brast05G151400, Brast06G077200, Brast02G154800, Brast03G096700, Brast04G259500, Brast05G013100, Brast01G043000, Brast01G348900, Brast02G391100, Brast09G227900,
Brast05G014700, Brast05G139500, Brast03G181400, Brast02G123700, Brast02G245100, Brast02G115100, Brast01G302200, Brast02G082800, Brast05G168100, Brast05G272300, Brast05G186800, Brast07G200800, Brast07G047800, Brast02G384600, Brast02G081200, Brast02G380100, Brast05G252800, Brast03G240300, Brast01G013600, Brast09G172000, Brast09G195800, Brast05G108600, Brast06G105900, Brast05G264900, Brast01G155400,
Brast01G014600, Brast01G227300, Brast03G168500, Brast05G300400, Brast02G249000, Brast08G033700, Brast07G032000, Brast03G220900, Brast07G225200, Brast04G315700, Brast05G193200, Brast10G029500, Brast08G101300, Brast09G145700, Brast04G034200, Brast02G381700, Brast06G177100, Brast07G245400, Brast03G057700, Brast09G198700, Brast01G284900, Brast04G169000, Brast07G193300, Brast03G225700, Brast07G115000,
Brast03G043300, Brast06G217700, Brast02G370100, Brast02G090200, Brast01G314100, Brast02G010200, Brast04G279400, Brast01G379700, Brast07G041500, Brast05G235000, Brast04G060900, Brast09G149900, Brast05G006100, Brast03G147900, Brast04G041600, Brast06G093400, Brast04G005700, Brast01G349700, Brast06G237800, Brast03G022500, Brast09G051200, Brast01G324800, Brast03G212100, Brast04G184500, Brast04G025400,
Brast01G072300, Brast08G052800, Brast06G226300, Brast04G320500, Brast06G241100, Brast10G076900, Brast10G148500, Brast04G118800, Brast05G049900, Brast08G220600, Brast07G030100, Brast01G412100, Brast04G048100, Brast08G002900, Brast01G412200, Brast04G114400, Brast09G202100, Brast05G214300, Brast04G286100, Brast05G153900, Brast01G412000, Brast01G142300, Brast07G222500, Brast05G108700, Brast07G028800,
Brast04G080900, Brast05G279900, Brast04G005300, Brast07G076700, Brast01G323500, Brast08G139600, Brast03G010800, Brast02G066400, Brast04G108200, Brast01G030700, Brast10G064700, Brast07G242500, Brast04G063400, Brast08G067500, Brast05G127500, Brast06G074500, Brast02G048900, Brast02G045400, Brast02G146000, Brast05G175300, Brast03G198500, Brast02G252000, Brast02G240100, Brast01G009700, Brast05G218700,
Brast03G148000, Brast04G315900, Brast02G272800, Brast02G378800, Brast03G065100, Brast05G252700, Brast01G176000, Brast01G001800, Brast10G019200, Brast05G196200, Brast09G003600, Brast02G174400, Brast09G264400, Brast04G206100, Brast02G210300, Brast01G010100, Brast06G019300, Brast04G184900, Brast02G123100, Brast01G371100, Brast03G312400, Brast02G096600, Brast01G319600, Brast01G212200, Brast01G227200,
Brast08G223500, Brast08G114600, Brast09G076600, Brast10G138900, Brast02G077300, Brast01G327900, Brast04G107900, Brast01G275000, Brast08G089400, Brast07G182600, Brast04G174200, Brast01G180400, Brast06G082800, Brast01G175300, Brast04G030900, Brast03G175500, Brast03G003300, Brast07G206000, Brast08G158200, Brast08G160200, Brast04G209100, Brast01G093100, Brast03G173400, Brast01G174000, Brast06G119000,
Brast04G080400, Brast01G059300, Brast07G114800, Brast03G052700, Brast03G105800, Brast04G054000, Brast09G166700, Brast04G306000, Brast05G159500, Brast07G233800, Brast05G251500, Brast04G283500, Brast02G277300, Brast01G099600, Brast03G068000, Brast08G229400, Brast07G079500, Brast09G195700, Brast03G050400, Brast09G208700, Brast01G007900, Brast04G102800, Brast09G085600, Brast03G281600, Brast09G099200,
Brast10G139000, Brast02G390700, Brast08G074000, Brast02G011500, Brast07G028900, Brast10G064800, Brast01G274900, Brast03G042300, Brast02G113400, Brast05G281800, Brast07G159900, Brast10G154700, Brast07G237600, Brast01G387600, Brast03G204200, Brast02G329600, Brast08G024500, Brast01G243800, Brast01G136900, Brast03G189000, Brast05G122800, Brast08G184200, Brast05G197600, Brast04G327400, Brast07G019200,
Brast09G208900, Brast02G263000, Brast08G017800, Brast07G245500, Brast01G202500, Brast02G391200, Brast02G183900, Brast04G115600, Brast08G208800, Brast10G163800, Brast02G316900, Brast02G002300, Brast02G071300, Brast06G095600, Brast10G080100, Brast10G076700, Brast01G413300, Brast01G160800, Brast05G149600, Brast01G360300, Brast06G166300, Brast02G229700, Brast01G041800, Brast09G165500, Brast04G316300,
Brast08G243600, Brast02G189700, Brast04G119100, Brast02G386600, Brast07G200900, Brast10G151800, Brast02G027100, Brast04G005000, Brast02G076600, Brast07G048600, Brast04G310200, Brast06G017500, Brast09G243300, Brast03G183500, Brast01G228200, Brast05G079600, Brast04G153500, Brast03G067300, Brast05G190100, Brast08G092800, Brast01G349600, Brast05G154900, Brast10G100900, Brast04G031800, Brast01G250800,
Brast01G394500, Brast10G046400, Brast02G116600, Brast06G235300, Brast01G113500, Brast01G195100, Brast04G172400, Brast08G227200, Brast04G334800, Brast10G005000, Brast01G115700, Brast03G289000, Brast02G357000, Brast09G241100, Brast01G071700, Brast02G188600, Brast08G067100, Brast02G082700, Brast08G213900, Brast09G246200, Brast07G089500, Brast10G016400, Brast08G149400, Brast08G042500, Brast09G090300,
Brast08G041100, Brast04G303200, Brast04G305300, Brast05G281900, Brast02G323500, Brast07G064700, Brast01G220200, Brast10G011400, Brast01G377100, Brast05G179200, Brast04G012400, Brast03G257100, Brast04G050100, Brast08G131600, Brast01G052700, Brast07G089800, Brast03G279300, Brast01G315400, Brast02G148700, Brast08G106800
